# Lipid metabolism > sphingolipid biosynthesis > ketosphinganine reductase (TSC10)

Organism: Sorghum bicolor
Source: MapMan bin assignment (PLAZA 5.0)

Genes assigned to this bin (2):
- Sobic.004G337066
- LOC8073166 (3-dehydrosphinganine reductase TSC10A)

Identifier: 5.4.3
Parent bin: Lipid metabolism > sphingolipid biosynthesis
